pentose phosphate pathway (non-oxidative branch)

Organism: Ricinus communis
Source: CastorbeanCyc enzyme list, placed on PMN pathways by enzyme name (computationally predicted pathway/genome database)

Reaction steps:
1. D-ribulose 5-phosphate <=> D-xylulose 5-phosphate (EC 5.1.3.1; RIBULP3EPIM-RXN)
   enzyme: ribulose-phosphate 3-epimerase, encoded by 27960.T000002, 30138.T000223, 30190.T000189
2. D-ribulose 5-phosphate <=> D-ribose 5-phosphate (EC 5.3.1.6; RIB5PISOM-RXN)
   enzyme: ribose-5-phosphate isomerase, encoded by 29932.T000001, 30128.T000068, 30128.T000087, 29776.T000012
3. D-ribose 5-phosphate + D-xylulose 5-phosphate <=> D-sedoheptulose 7-phosphate + D-glyceraldehyde 3-phosphate (EC 2.2.1.1; 1TRANSKETO-RXN)
   enzyme: transketolase, encoded by 52425.T000001, 28507.T000005, 30174.T000254, 31825.T000001
   follows step 1
4. D-sedoheptulose 7-phosphate + D-glyceraldehyde 3-phosphate <=> β-D-fructofuranose 6-phosphate + D-erythrose 4-phosphate (EC 2.2.1.2; TRANSALDOL-RXN)
   enzyme: transaldolase, encoded by 28200.T000007, 57286.T000001, 30128.T000027, 30174.T000254
5. D-erythrose 4-phosphate + D-xylulose 5-phosphate <=> β-D-fructofuranose 6-phosphate + D-glyceraldehyde 3-phosphate (EC 2.2.1.1; 2TRANSKETO-RXN)
   enzyme: transketolase, encoded by 52425.T000001, 28507.T000005, 30174.T000254, 31825.T000001

Genes (14): 27960.T000002, 30138.T000223, 30190.T000189, 29932.T000001, 30128.T000068, 30128.T000087, 29776.T000012, 52425.T000001, 28507.T000005, 30174.T000254, 31825.T000001, 28200.T000007, 57286.T000001, 30128.T000027

Identifier: NONOXIPENT-PWY
Pathway class: Pentose Phosphate Pathways
Part of: pentose phosphate pathway
Linked pathways: D-ribulose 5-phosphate -> pentose phosphate pathway (oxidative branch) I
Evidence in the reference record: experimental

Summary (from the reference record of this pathway):
General Information: The pentose phosphate pathway is an alternative way of oxidizing glucose. This oxidation is coupled with NADPH synthesis. The pathway has two primary reaction sequences: the pentose phosphate pathway (oxidative branch) I and the pentose phosphate pathway (non-oxidative branch). In the former, β-D-glucose 6-phosphate is oxidized to D-ribulose 5-phosphate; this step is the source of reducing equivalents for biosynthesis reactions in the shape of NADPH. The subsequent non-oxidative portion (the branch represented here) represents a series of transaldolase and transketolase reactions, in which D-ribulose 5-phosphate is converted into β-D-fructofuranose 6-phosphate and D-glyceraldehyde 3-phosphate. As a result this pathway is a source of reducing power and is also important for the conversion of hexoses to pentoses. This pathway is usually understood to be cytosolic. However, it was shown in spinach that the complete set of pentose phosphate pathway enzymes could be found in the chloroplasts of leaf cells, whereas only enzymes covering the first two steps of the pathway could be found in the cytosol [PMID 12228497]. Additional information on the pathway and its enzymatic regulation can be found in.
